# Polyketide sugar unit biosynthesis - Salipiger profundus
KEGG pathway tpro00523
Organism: Salipiger profundus (Prokaryotes > Bacteria > Alphaproteobacteria > Salipiger)
Genes are placed on KEGG's reference pathway by orthology. The organism may not use every step.
Class: Metabolism > Metabolism of terpenoids and polyketides

## dTDP-L-Rha biosynthesis, Glc-1P => dTDP-L-Rha (module M00793, complete in this genome)
Step 1: D-Glucose 1-phosphate => dTDP-glucose. dTTP + D-Glucose 1-phosphate <=> Diphosphate + dTDP-glucose (R02328, EC 2.7.7.24). Catalysed by glucose-1-phosphate thymidylyltransferase: Ga0080559_TMP5243.
Step 2: dTDP-glucose => dTDP-4-oxo-6-deoxy-D-glucose. dTDP-glucose <=> dTDP-4-oxo-6-deoxy-D-glucose + H2O (R06513, EC 4.2.1.46). Catalysed by dTDP-glucose 4,6-dehydratase: Ga0080559_TMP5261.
Step 3: dTDP-4-oxo-6-deoxy-D-glucose <=> dTDP-4-dehydro-beta-L-rhamnose (R06514, EC 5.1.3.13). Catalysed by dTDP-4-dehydrorhamnose 3,5-epimerase: Ga0080559_TMP5262.
Step 4: dTDP-4-dehydro-beta-L-rhamnose => dTDP-L-rhamnose. dTDP-L-rhamnose + NADP+ <=> dTDP-4-dehydro-beta-L-rhamnose + NADPH + H+ (R02777, EC 1.1.1.133). Catalysed by dTDP-4-dehydrorhamnose reductase: Ga0080559_TMP3847.

## Modules complete in this genome
- dTDP-L-Rha biosynthesis, Glc-1P => dTDP-L-Rha (M00793)
